A KEGG organism pathway
Organism: Candidatus Puniceispirillum marinum (Prokaryotes > Bacteria > Alphaproteobacteria > Puniceispirillum)
Genes are placed on KEGG's reference pathway by orthology. The organism may not use every step.
Only part of this genome's gene assignments is listed here.

Reaction sequence 1 (genes listed for only part of it):
(1) Pyruvate => (R)-2-Methylmalate. Reaction R07399.
(2) (R)-2-Methylmalate <=> 2-Methylmaleate. (R)-2-Methylmalate <=> 2-Methylmaleate + H2O (R03896, EC 4.2.1.35). Catalysed by 3-isopropylmalate/(R)-2-methylmalate dehydratase large subunit: SAR116_1821; 3-isopropylmalate/(R)-2-methylmalate dehydratase small subunit: SAR116_1822.
(3) 2-Methylmaleate <=> D-erythro-3-Methylmalate. 2-Methylmaleate + H2O <=> D-erythro-3-Methylmalate (R03898, EC 4.2.1.35). Catalysed by 3-isopropylmalate/(R)-2-methylmalate dehydratase large subunit: SAR116_1821; 3-isopropylmalate/(R)-2-methylmalate dehydratase small subunit: SAR116_1822.
(4) D-erythro-3-Methylmalate <=> 2-Oxobutanoate. 2-Oxobutanoate + CO2 + NADH + H+ <=> D-erythro-3-Methylmalate + NAD+ (R00994, EC 1.1.1.85). Catalysed by 3-isopropylmalate dehydrogenase: SAR116_1823.

Further reactions:
Pyruvate => Parapyruvate. Parapyruvate <=> 2 Pyruvate (R00008, EC 4.1.3.17). Catalysed by 4-hydroxy-4-methyl-2-oxoglutarate aldolase: SAR116_2161.
Pyruvate => (S)-2-Acetolactate. (S)-2-Acetolactate + CO2 <=> 2 Pyruvate (R00226, EC 2.2.1.6). Catalysed by acetolactate synthase I/II/III large subunit: SAR116_0072, SAR116_0713, SAR116_0777, SAR116_0997, SAR116_2120; acetolactate synthase I/III small subunit: SAR116_0712.
Itaconate <=> Itaconyl-CoA. ATP + Itaconate + CoA <=> ADP + Orthophosphate + Itaconyl-CoA (R02404, EC 6.2.1.5). Catalysed by succinyl-CoA synthetase alpha subunit: SAR116_1833; succinyl-CoA synthetase beta subunit: SAR116_1832.

This pathway is C5-Branched dibasic acid metabolism - Candidatus Puniceispirillum marinum.
KEGG pathway apb00660
Class: Metabolism > Carbohydrate metabolism
